MapMan bin: Lipid metabolism > glycerolipid metabolism > glycerolipid degradation > triacylglycerol lipase activities > diacyl-/triacylglycerol lipase activities > lipase (OBL)
Species: Zea mays
Database: MapMan bin assignment (MapMan store resource 537)
Identifier: 5.2.10.1.2.3
Parent bin: Lipid metabolism > glycerolipid metabolism > glycerolipid degradation > triacylglycerol lipase activities > diacyl-/triacylglycerol lipase activities

Genes assigned to this bin (2):
- LOC100277743 (triacylglycerol lipase-like 1)
- LOC109942402 (triacylglycerol lipase OBL1)
